L-methionine biosynthesis via salvage pathway in Micromonas pusilla CCMP1545

Class: Amino-acid biosynthesis. Proteins placed by automatic annotation (unreviewed entries).

Sub-pathway: L-methionine from S-methyl-5-thio-alpha-D-ribose 1-phosphate
Step 1 of 6: S-methyl-5-thioribose-1-phosphate isomerase (EC 5.3.1.23). Genes: MICPUCDRAFT_57554 (C1MR76)
  5-(methylsulfanyl)-alpha-D-ribose 1-phosphate = 5-(methylsulfanyl)-D-ribulose 1-phosphate [RHEA:19989]
